ceramide degradation

Organism: Sphagnum fallax
Source: SfallaxCyc enzyme list, placed on PMN pathways by enzyme name (computationally predicted pathway/genome database)

Identifier: PWY-6483
Pathway class: Fatty Acid and Lipid Degradation
Evidence in the reference record: computational

Summary (from the reference record of this pathway):
General Background Sphingolipids are ubiquitous cell components present in eukaryotes and bacteria. A sphingolipid molecule is typically composed of a long-chain base (LCB, also known as sphingoid base), an amide linked fatty acyl chain, and a polar head. Ceramides (without a polar head group), glycosylceramides, and glycosylinositolphosphoceramides (GIPCs) are the predominant plant sphingolipids. Sphingomyelin, with phosphocholine as the polar head group, is the major sphingolipid in animals. Yeast contains predominantly inositolphosphoceramides (reviewed in [PMID 20028469]. Some physiological roles of sphingolipids have been determined. Ceramides have been well known as inducers of programmed cell death in animal cells, and the same role was evidenced in plants (reviewed in [PMID 20028469]). In plants, GIPCs are involved in maintaining Golgi and ER integrity, in symbiosis, and function as GPI anchors for proteins (reviewed in [PMID 20028469]). Glycosylsphingolipids play roles in increasing plasma membrane stability, reducing ion permeability and pathogenesis. They were also implicated in chilling and freezing tolerance, as well as drought tolerance in plants (reviewed in [PMID 20028469]). Free LCBs (sphingoids) and phosphorylated LCBs (LCB-Ps, sphingoid 1-phosphates) were implicated as mediators of cellular responses. Like ceramides, LCBs were shown to promote programmed cell death in mammalian and plant cells. LCB-Ps were shown to be signaling intermediates in various cellular responses such as proliferation, differentiation, and cytoskeleton organization (reviewed in [PMID 20028469]). About This Pathway Ceramides are degraded by ceramidases. Ceramidases hydrolyze the N-acyl linkage between the long chain bases and the fatty acyl moieties. Ceramidases have been well characterized from human, yeast and a number of other organisms. The only characterized plant ceramidase is a rice ceramidase which however did not act with any of the predominant plant ceramides in vitro [PMID 18547394]. Expressing the rice ceramidase in a yeast mutant increased the yeast endogenous phytoceramide level, which indicated a reverse ceramidase activity of the rice enzyme. The in planta role of this plant ceramidase is unclear. Free long chain bases liberated from ceramides are further degraded into corresponding aldehydes and a phosphorylethanolamine via the intermediate long chain base 1-phosphates.

Steps:
1. a ceramide + H2O => a sphingoid base + a fatty acid (EC 3.5.1.23; RXN-11375)
   no enzyme is linked to this step in the database
2. a sphingoid base + ATP => a sphingoid 1-phosphate + ADP + H+ (EC 2.7.1.91; RXN-11376)
   enzyme: sphingoid base kinase, encoded by Sphfalx08G034200, Sphfalx02G170000, Sphfalx10G023400, Sphfalx04G005400, Sphfalx18G076700, Sphfalx05G019100
3. a sphingoid 1-phosphate => O-phosphoethanolamine + an aldehyde (RXN-11377)
   no enzyme is linked to this step in the database

Genes (6): Sphfalx08G034200, Sphfalx02G170000, Sphfalx10G023400, Sphfalx04G005400, Sphfalx18G076700, Sphfalx05G019100
